# Carotenoid biosynthesis - Eikenella exigua
KEGG pathway eex00906
Organism: Eikenella exigua (Prokaryotes > Bacteria > Betaproteobacteria > Eikenella)
Genes are placed on KEGG's reference pathway by orthology. The organism may not use every step.
Class: Metabolism > Metabolism of terpenoids and polyketides

Reactions:
  Geranylgeranyl diphosphate => Prephytoene diphosphate. 2 Geranylgeranyl diphosphate <=> Diphosphate + Prephytoene diphosphate (R02065, EC 2.5.1.32). Catalysed by 15-cis-phytoene synthase: hpnD (EZJ17_01770).
  Prephytoene diphosphate => 15-cis-Phytoene. Prephytoene diphosphate <=> Diphosphate + 15-cis-Phytoene (R04218, EC 2.5.1.32). Catalysed by 15-cis-phytoene synthase: hpnD.
  Prephytoene diphosphate => 15-cis-Phytoene. Prephytoene diphosphate <=> all-trans-Phytoene + Diphosphate (R07270, EC 2.5.1.32). Catalysed by 15-cis-phytoene synthase: hpnD.
